# Arginine and proline metabolism - Shewanella livingstonensis
KEGG pathway slj00330
Organism: Shewanella livingstonensis (Prokaryotes > Bacteria > other Gammaproteobacteria > Shewanella)
Derived from the reference map by orthology, which does not show that the pathway is active here.
Class: Metabolism > Amino acid metabolism

Proline biosynthesis, glutamate => proline (module M00015, complete in this genome):
(1) L-Glutamate => L-Glutamyl 5-phosphate. ATP + L-Glutamate <=> ADP + L-Glutamyl 5-phosphate (R00239, EC 2.7.2.11). Catalysed by glutamate 5-kinase: proB (EGC82_05465), EGC82_06515.
(2) L-Glutamyl 5-phosphate => L-Glutamate 5-semialdehyde. L-Glutamate 5-semialdehyde + Orthophosphate + NADP+ <=> L-Glutamyl 5-phosphate + NADPH + H+ (R03313, EC 1.2.1.41). Catalysed by glutamate-5-semialdehyde dehydrogenase: EGC82_05460, EGC82_06520.
(3) L-Glutamate 5-semialdehyde <=> (S)-1-Pyrroline-5-carboxylate. L-Glutamate 5-semialdehyde <=> (S)-1-Pyrroline-5-carboxylate + H2O (R03314). Non-enzymatic.
(4) (S)-1-Pyrroline-5-carboxylate <=> L-Proline. L-Proline + NADP+ <=> (S)-1-Pyrroline-5-carboxylate + NADPH + H+ (R01251, EC 1.5.1.2). Catalysed by pyrroline-5-carboxylate reductase: EGC82_05455, EGC82_16460.

Proline degradation, proline => glutamate (module M00970, complete in this genome):
(1) L-Proline => (S)-1-Pyrroline-5-carboxylate. L-Proline + Quinone <=> (S)-1-Pyrroline-5-carboxylate + Hydroquinone (R01253, EC 1.5.5.2). Catalysed by RHH-type transcriptional regulator, proline utilization regulon repressor / proline dehydrogenase / delta 1-pyrroline-5-carboxylate dehydrogenase: putA (EGC82_04375).
(2) (S)-1-Pyrroline-5-carboxylate <=> L-Glutamate 5-semialdehyde. L-Glutamate 5-semialdehyde <=> (S)-1-Pyrroline-5-carboxylate + H2O (R03314). Non-enzymatic.
(3) L-Glutamate 5-semialdehyde => L-Glutamate. L-Glutamate 5-semialdehyde + NADP+ + H2O <=> L-Glutamate + NADPH + H+ (R13148, EC 1.2.1.88). Catalysed by RHH-type transcriptional regulator, proline utilization regulon repressor / proline dehydrogenase / delta 1-pyrroline-5-carboxylate dehydrogenase: putA.

Arginine succinyltransferase pathway, arginine => glutamate (module M00879, partly present):
(1) L-Arginine => N2-Succinyl-L-arginine. Succinyl-CoA + L-Arginine <=> CoA + N2-Succinyl-L-arginine (R00832, EC 2.3.1.109). Catalysed by arginine N-succinyltransferase: astA (EGC82_18805).
(2) N2-Succinyl-L-arginine => N2-Succinyl-L-ornithine. N2-Succinyl-L-arginine + 2 H2O <=> N2-Succinyl-L-ornithine + CO2 + 2 Ammonia (R04189, EC 3.5.3.23). Catalysed by succinylarginine dihydrolase: astB (EGC82_08690).
(3) N2-Succinyl-L-ornithine => N-Succinyl-L-glutamate 5-semialdehyde. Reaction R04217. No gene is listed for this step.
(4) N-Succinyl-L-glutamate 5-semialdehyde => N-Succinyl-L-glutamate. N-Succinyl-L-glutamate 5-semialdehyde + NAD+ + H2O <=> N-Succinyl-L-glutamate + NADH + H+ (R05049, EC 1.2.1.71). Catalysed by succinylglutamic semialdehyde dehydrogenase: astD (EGC82_18800).
(5) N-Succinyl-L-glutamate => L-Glutamate. N-Succinyl-L-glutamate + H2O <=> L-Glutamate + Succinate (R00411, EC 3.5.1.96). Catalysed by succinylglutamate desuccinylase: astE (EGC82_11875).

Polyamine biosynthesis, arginine => agmatine => putrescine => spermidine (module M00133, partly present):
(1) L-Arginine => Agmatine. L-Arginine <=> Agmatine + CO2 (R00566, EC 4.1.1.19). Catalysed by arginine decarboxylase: EGC82_13260.
(2) Agmatine => Putrescine. Reaction R01157. No gene is listed for this step.
(3) New starting compound: S-Adenosyl-L-methionine => S-Adenosylmethioninamine. S-Adenosyl-L-methionine + H+ <=> S-Adenosylmethioninamine + CO2 (R00178, EC 4.1.1.50). Catalysed by S-adenosylmethionine decarboxylase: EGC82_13255.
(4) S-Adenosylmethioninamine + Putrescine => Spermidine. S-Adenosylmethioninamine + Putrescine <=> 5'-Methylthioadenosine + Spermidine (R01920, EC 2.5.1.16). Catalysed by spermidine synthase: EGC82_08600, EGC82_18635.

GABA biosynthesis, prokaryotes, putrescine => GABA (module M00136, partly present):
(1) Putrescine => gamma-L-Glutamylputrescine. Reaction R07414. No gene is listed for this step.
(2) gamma-L-Glutamylputrescine => gamma-Glutamyl-gamma-aminobutyraldehyde. gamma-L-Glutamylputrescine + H2O + Oxygen <=> gamma-Glutamyl-gamma-aminobutyraldehyde + Ammonia + Hydrogen peroxide (R07415, EC 1.4.3.-). Catalysed by gamma-glutamylputrescine oxidase: EGC82_17195, EGC82_17245.
(3) gamma-Glutamyl-gamma-aminobutyraldehyde => 4-(L-gamma-Glutamylamino)butanoate. gamma-Glutamyl-gamma-aminobutyraldehyde + NAD+ + H2O <=> 4-(L-gamma-Glutamylamino)butanoate + NADH + H+ (R07417, EC 1.2.1.99). Catalysed by 4-(gamma-glutamylamino)butanal dehydrogenase: EGC82_17270. Alternatively: gamma-Glutamyl-gamma-aminobutyraldehyde + NADP+ + H2O <=> 4-(L-gamma-Glutamylamino)butanoate + NADPH + H+ (R07418, EC 1.2.1.99). Catalysed by 4-(gamma-glutamylamino)butanal dehydrogenase: EGC82_17270.
(4) 4-(L-gamma-Glutamylamino)butanoate => 4-Aminobutanoate. Reaction R07419. No gene is listed for this step.

Further reactions:
- (S)-1-Pyrroline-5-carboxylate <=> L-Proline. L-Proline + NAD+ <=> (S)-1-Pyrroline-5-carboxylate + NADH + H+ (R01248, EC 1.5.1.2). Catalysed by pyrroline-5-carboxylate reductase: EGC82_05455, EGC82_16460.
- L-Ornithine => Putrescine. L-Ornithine <=> Putrescine + CO2 (R00670, EC 4.1.1.17). Catalysed by ornithine decarboxylase: EGC82_19335.
- 4-Guanidinobutanamide => 4-Guanidinobutanoate. 4-Guanidinobutanamide + H2O <=> 4-Guanidinobutanoate + Ammonia (R03180, EC 3.5.1.4). Catalysed by amidase: EGC82_12365.
- Agmatine => N-Carbamoylputrescine. Agmatine + H2O <=> N-Carbamoylputrescine + Ammonia (R01416, EC 3.5.3.12). Catalysed by agmatine deiminase: aguA (EGC82_12370).
- Putrescine => 4-Aminobutyraldehyde. Putrescine + Pyruvate <=> 4-Aminobutyraldehyde + L-Alanine (R08714, EC 2.6.1.113). Catalysed by putrescine---pyruvate transaminase: EGC82_17225.
- L-Glutamate 5-semialdehyde => L-Glutamate. L-Glutamate 5-semialdehyde + NAD+ + H2O <=> L-Glutamate + NADH + H+ (R00245, EC 1.2.1.88). Catalysed by RHH-type transcriptional regulator, proline utilization regulon repressor / proline dehydrogenase / delta 1-pyrroline-5-carboxylate dehydrogenase: putA.
- (S)-1-Pyrroline-5-carboxylate => L-Glutamate. (S)-1-Pyrroline-5-carboxylate + NAD+ + 2 H2O <=> L-Glutamate + NADH + H+ (R00707, EC 1.2.1.88). Catalysed by RHH-type transcriptional regulator, proline utilization regulon repressor / proline dehydrogenase / delta 1-pyrroline-5-carboxylate dehydrogenase: putA.
- L-1-Pyrroline-3-hydroxy-5-carboxylate => Hydroxyproline. Hydroxyproline + NAD+ <=> L-1-Pyrroline-3-hydroxy-5-carboxylate + NADH + H+ (R03291, EC 1.5.1.2). Catalysed by pyrroline-5-carboxylate reductase: EGC82_05455, EGC82_16460.
- L-1-Pyrroline-3-hydroxy-5-carboxylate => Hydroxyproline. Hydroxyproline + NADP+ <=> L-1-Pyrroline-3-hydroxy-5-carboxylate + NADPH + H+ (R03293, EC 1.5.1.2). Catalysed by pyrroline-5-carboxylate reductase: EGC82_05455, EGC82_16460.
- L-4-Hydroxyglutamate semialdehyde => L-erythro-4-Hydroxyglutamate. L-erythro-4-Hydroxyglutamate + NADH + H+ <=> L-4-Hydroxyglutamate semialdehyde + NAD+ + H2O (R05051, EC 1.2.1.88). Catalysed by RHH-type transcriptional regulator, proline utilization regulon repressor / proline dehydrogenase / delta 1-pyrroline-5-carboxylate dehydrogenase: putA.
- L-erythro-4-Hydroxyglutamate => (4R)-4-Hydroxy-2-oxoglutarate. L-erythro-4-Hydroxyglutamate + 2-Oxoglutarate <=> (4R)-4-Hydroxy-2-oxoglutarate + L-Glutamate (R05052, EC 2.6.1.1). Catalysed by aspartate aminotransferase: EGC82_10555.
- L-1-Pyrroline-3-hydroxy-5-carboxylate => L-erythro-4-Hydroxyglutamate. L-1-Pyrroline-3-hydroxy-5-carboxylate + NAD+ + 2 H2O <=> L-erythro-4-Hydroxyglutamate + NADH + H+ (R04444, EC 1.2.1.88). Catalysed by RHH-type transcriptional regulator, proline utilization regulon repressor / proline dehydrogenase / delta 1-pyrroline-5-carboxylate dehydrogenase: putA.
- L-1-Pyrroline-3-hydroxy-5-carboxylate => L-erythro-4-Hydroxyglutamate. L-1-Pyrroline-3-hydroxy-5-carboxylate + NADP+ + 2 H2O <=> L-erythro-4-Hydroxyglutamate + NADPH + H+ (R04445, EC 1.2.1.88). Catalysed by RHH-type transcriptional regulator, proline utilization regulon repressor / proline dehydrogenase / delta 1-pyrroline-5-carboxylate dehydrogenase: putA.
- Peptide => L-Proline. Peptide + H2O <=> L-Proline + Peptide (R00135, EC 3.4.11.5). Catalysed by proline iminopeptidase: EGC82_20825.

Modules complete in this genome:
- Proline biosynthesis, glutamate => proline (M00015)
- Proline degradation, proline => glutamate (M00970)
